Organism: Candidatus Nitrosopumilus koreensis AR1, genome GCF_000299365.1 (Nitrososphaerota); 25 of 33 orthologous groups of one pathway present.

- Rpl7Ae, Ribosomal protein L7Ae (RNA K-turn-binding protein) (COG1358): NKOR_RS00975 (WP_012214608.1, 128 aa)
- RPP1A, Ribosomal protein L12E/L44/L45/RPP1/RPP2 (COG2058): NKOR_RS01785 (WP_014962646.1, 102 aa)
- RPL15A, Ribosomal protein L15E (COG1632): NKOR_RS07050 (WP_016939303.1, 151 aa)
- RPL18A, Ribosomal protein L18E (COG1727): NKOR_RS02130 (WP_014962716.1, 115 aa)
- RPL19A, Ribosomal protein L19E (COG2147): NKOR_RS01940 (WP_014962679.1, 151 aa)
- RPL24A, Ribosomal protein L24E (COG2075): NKOR_RS00985 (WP_014962500.1, 66 aa)
- RPL30E, Ribosomal protein L30E (COG1911): NKOR_RS01635 (WP_014962618.1, 107 aa)
- RPL31A, Ribosomal protein L31E (COG2097): NKOR_RS07160 (WP_014963690.1, 107 aa)
- Rpl32e, Ribosomal protein L32E (COG1717): NKOR_RS01945 (WP_014962680.1, 134 aa)
- RPL43A, Ribosomal protein L37AE/L43A (COG1997): NKOR_RS02165 (WP_014962723.1, 70 aa)
- RPL37A, Ribosomal protein L37E (COG2126): NKOR_RS00945 (WP_014962495.1, 55 aa)
- RPL39, Ribosomal protein L39E (COG2167): NKOR_RS07165 (WP_012215647.1, 52 aa)
- RPL42A, Ribosomal protein L44E (COG1631): NKOR_RS08540 (WP_012215962.1, 93 aa)
- RPS3A, Ribosomal protein S3AE (COG1890): NKOR_RS08195 (WP_014963885.1, 203 aa)
- RPS4A, Ribosomal protein S4E (COG1471): NKOR_RS04355 (WP_014963153.1, 238 aa)
- RPS6A, Ribosomal protein S6E (S10) (COG2125): NKOR_RS00100 (WP_014962339.1, 136 aa)
- RPS8A, Ribosomal protein S8E (COG2007): NKOR_RS02665 (WP_014962820.1, 127 aa)
- RPS17A, Ribosomal protein S17E (COG1383): NKOR_RS07805 (WP_014963815.1, 125 aa)
- RPS19A, Ribosomal protein S19E (S16A) (COG2238): NKOR_RS08780 (WP_014963996.1, 150 aa)
- RPS24A, Ribosomal protein S24E (COG2004): NKOR_RS02750 (WP_026089950.1, 133 aa)
- RPS26B, Ribosomal protein S26e (COG4830): NKOR_RS05155 (WP_012215306.1, 95 aa)
- RPS27ae, Ribosomal protein S27AE (COG1998): NKOR_RS02745 (WP_014962835.1, 57 aa)
- RPS27A, Ribosomal protein S27E (COG2051): NKOR_RS08545 (WP_014963953.1, 65 aa)
- RPS28A, Ribosomal protein S28E/S33 (COG2053): NKOR_RS00980 (WP_012214609.1, 70 aa)
- RPS30, Ribosomal protein S30 (COG4919): NKOR_RS07620 (WP_012215770.1, 60 aa)
Not found in this genome: RPL13 (COG4352), RPL14A (COG2163), RPL20A (COG2157), RPL21A (COG2139), RPL34A (COG2174), Rpl35A (COG2451), RPL40A (COG1552), RPS25 (COG4901)

Pathway or system: Archaeal ribosomal proteins.
